KDO(2)-lipid A biosynthesis in Pseudoduganella violacea

Class: Glycolipid biosynthesis. Proteins placed by automatic annotation (unreviewed entries).

Other members. Genes: acpP (FHS03_004744, A0A7W5BEF0)
